Organism: Mus musculus (translated from human by orthology)
Evidence: text mining, prediction, high-throughput screens or automatic expansion of pathway diagrams; not curated as such by hand

Text-mined or predicted regulation:
- Cdk1 (Cyclin-dependent kinase 1) acts on [this gene product] [NetworKIN; PMID 17570479]
- Csnk1d (Casein kinase I isoform delta) acts on [this gene product] [NetworKIN; PMID 17570479]
- Gsk3b (Glycogen synthase kinase-3 beta) acts on [this gene product] [NetworKIN; PMID 17570479]
- Mapk8 acts on [this gene product] [NetworKIN; PMID 17570479]
- Transcription factors without a cited paper, each regulates transcription of [this gene product]: Atf7, Cebpg, E2f5, Foxa2, Gm28047, Gtf2b, Hhex, Hmbox1, Hoxa9, Ikzf1, Irf4, Junb, Mafg, Mef2a, Mef2c, Meis1, Meis2, Mybl2, Nr4a1, Pbx2, Six2, Spi1, Tcf3, Terf1, Terf2, Tfap4, Zfp644 [ReMap, DoRothEA confidence D]; Batf, Runx3 [HOCOMOCO, ReMap, DoRothEA confidence C]; Cebpa, E2f1, E2f4, Egr1, Esr1, Ets1, Fos, Foxa1, Gata3, Hnf4a, Sox2, Stat1, Tal1, Tfap2c, Znf263 [PAZAR, DoRothEA confidence D]; Ctcf, Mitf [PAZAR, ReMap, DoRothEA confidence B]; Runx1 [ARACNe-GTEx, HOCOMOCO, ReMap, DoRothEA confidence B]
- Phosphorylation at Thr377 by Cdk1 [KEA; PMID 17570479]; Mapk8 [KEA; PMID 17570479]
- Phosphorylation at Ser474 by Cdk1 [KEA; PMID 17570479]; Gsk3b [KEA; PMID 17570479]; Mapk8 [KEA; PMID 17570479]

Target: Cacnb4
Identifier: Q8R0S4
Protein name: Voltage-dependent L-type calcium channel subunit beta-4